Organism: Streptomyces alkaliterrae. Proteins placed by automatic annotation (unreviewed entries).

Sub-pathway: L-leucine from 3-methyl-2-oxobutanoate
Step 1 of 4: 2-isopropylmalate synthase (EC 2.3.3.13). Genes: leuA (FNX44_000470, A0A5P0YJ79)
  3-methyl-2-oxobutanoate + acetyl-CoA + H2O = (2S)-2-isopropylmalate + CoA + H(+) [RHEA:21524]
Step 2 of 4: 3-isopropylmalate dehydratase (EC 4.2.1.33). Genes: leuD (FNX44_007055, A0A5P0YMW6), leuC (FNX44_007050, A0A5P0YMX1)
  (2R,3S)-3-isopropylmalate = (2S)-2-isopropylmalate [RHEA:32287]
Step 3 of 4: 3-isopropylmalate dehydrogenase (EC 1.1.1.85). Genes: leuB (FNX44_014940, A0A5P0YS52)
  (2R,3S)-3-isopropylmalate + NAD(+) = 4-methyl-2-oxopentanoate + CO2 + NADH [RHEA:32271]
Step 4 of 4: branched-chain-amino-acid transaminase (EC 2.6.1.42). Genes: FNX44_014935 (A0A5P0YS77)
  L-leucine + 2-oxoglutarate = 4-methyl-2-oxopentanoate + L-glutamate [RHEA:18321]
  L-valine + 2-oxoglutarate = 3-methyl-2-oxobutanoate + L-glutamate [RHEA:24813]
  L-isoleucine + 2-oxoglutarate = (S)-3-methyl-2-oxopentanoate + L-glutamate [RHEA:24801]

Pathway: L-leucine biosynthesis (amino-acid biosynthesis) in Streptomyces alkaliterrae.
